Lipid metabolism > lipid degradation > sphingolipid degradation > sphingosine-1-phosphate lyase
Ananas comosus, MapMan bin assignment (PLAZA 5.0)

Identifier: 5.7.5.4
Parent bin: Lipid metabolism > lipid degradation > sphingolipid degradation

Genes assigned to this bin (1):
- Aco019036
